Organism: Thiospirillum jenense. Proteins placed by automatic annotation (unreviewed entries).

Sub-pathway: isocitrate from oxaloacetate
Step 1 of 2: citrate synthase (unknown stereospecificity) (EC 2.3.3.16); citrate (Si)-synthase (EC 2.3.3.1). Genes: HUK38_10030 (A0A839HC63)
  oxaloacetate + acetyl-CoA + H2O = citrate + CoA + H(+) [RHEA:16845]
Step 2 of 2: aconitate hydratase (EC 4.2.1.3). Genes: acnA (HUK38_03205, A0A839HDB0)
  citrate = D-threo-isocitrate [RHEA:10336]

Sub-pathway: succinate from succinyl-CoA (ligase route)
Step 1 of 1: succinate--CoA ligase (ADP-forming) (EC 6.2.1.5); succinate--CoA ligase (GDP-forming) (EC 6.2.1.4). Genes: sucC (HUK38_09970, A0A839HC74), sucD (HUK38_09975, A0A839HDH9)
  succinate + ATP + CoA = succinyl-CoA + ADP + phosphate [RHEA:17661]
  GTP + succinate + CoA = succinyl-CoA + GDP + phosphate [RHEA:22120]

Sub-pathway: fumarate from succinate (eukaryal route)
Step 1 of 1: succinate dehydrogenase (EC 1.3.5.1). Genes: sdhA (HUK38_09285, A0A839HBQ3)
  a quinone + succinate = fumarate + a quinol [RHEA:40523]

Not placed at a step:
Other members. Genes: sdhD (HUK38_09280, A0A839HD34)

Pathway: tricarboxylic acid cycle (carbohydrate metabolism) in Thiospirillum jenense.
